L-tyrosine biosynthesis in Shimwellia blattae DSM 4481 = NBRC 105725

Class: Amino-acid biosynthesis. Proteins placed by automatic annotation (unreviewed entries).

Sub-pathway: (4-hydroxyphenyl)pyruvate from prephenate (NAD(+) route)
Step 1 of 1: prephenate dehydrogenase (EC 1.3.1.12); chorismate mutase (EC 5.4.99.5). Genes: tyrA (EBL_c09640, I2B6C5)
  prephenate + NAD(+) = 3-(4-hydroxyphenyl)pyruvate + CO2 + NADH [RHEA:13869]
  chorismate = prephenate [RHEA:13897]
